AGORA2 Pseudomonas mendocina NEB698: Ubiquinone and other terpenoid-quinone biosynthesis
Organism: Pseudomonas mendocina NEB698
17 reactions and 8 genes.
Reactions are grouped by the subsystem they have in other AGORA2 strains.

reaction | equation | compartment | EC | gene rule | PMID
oxidoreductase | 2-Octaprenyl-3-methyl-6-methoxy-1,4-benzoquinone + Nicotinamide adenine dinucleotide phosphate - reduced + O2 -> Water + Nicotinamide adenine dinucleotide phosphate + 2-Octaprenyl-3-methyl-5-hydroxy-6-methoxy-1,4-benzoquinone | cytoplasm | 1.14.13.- | C7A17_RS08360 | -
3-demethylubiquinone-9 3-o-methyltransferase | S-Adenosyl-L-methionine + 2-Octaprenyl-3-methyl-5-hydroxy-6-methoxy-1,4-benzoquinone <-> S-Adenosyl-L-homocysteine + Ubiquinone-8 | cytoplasm | 2.1.1.64 | C7A17_RS21440 | -
S-adenosylmethione:2-demthylmenaquinone methyltransferase (menaquinone 7), reversed | S-Adenosyl-L-homocysteine + proton + Menaquinone 7 -> 2-Demethylmenaquinone 7 + S-Adenosyl-L-methionine | cytoplasm | 2.1.1.163 | - | -
1,4-dihydroxy-2-naphthoate polyprenyltransferase | 2-Demethylmenaquinone 7 + Carbon dioxide + Nicotinamide adenine dinucleotide - reduced + Diphosphate -> 1,4-Dihydroxy-2-naphthoate + all-trans-Heptaprenyl diphosphate + Nicotinamide adenine dinucleotide | cytoplasm | 2.5.1.74 | - | -
1,4-dihydroxy-2-naphthoate octaprenyltransferase | 1,4-Dihydroxy-2-naphthoate + proton + all-trans-Octaprenyl diphosphate -> 2-Demethylmenaquinol 8 + Carbon dioxide + Diphosphate | cytoplasm | 2.5.1.74 | - | -
S-adenosylmethione:2-demthylmenaquinole methyltransferase (menaquinone 8) | 2-Demethylmenaquinol 8 + S-Adenosyl-L-methionine -> S-Adenosyl-L-homocysteine + proton + Menaquinol 8 | cytoplasm | 2.1.1.163 | - | -
3-Dimethylubiquinonol 3-methyltransferase | 2-Octaprenyl-3-methyl-5-hydroxy-6-methoxy-1,4-benzoquinol + S-Adenosyl-L-methionine -> S-Adenosyl-L-homocysteine + proton + Ubiquinol-8 | cytoplasm | 2.1.1.64 | - | -
2-octaprenyl-6-hydroxyphenol methylase | 2-Octaprenyl-6-hydroxyphenol + S-Adenosyl-L-methionine -> 2-Octaprenyl-6-methoxyphenol + S-Adenosyl-L-homocysteine + proton | cytoplasm | 2.1.1.222, 2.1.1.64 | C7A17_RS21440 | -
2-octaprenyl-6-methoxyphenol hydroxylase | 2-Octaprenyl-6-methoxyphenol + O2 -> 2-Octaprenyl-6-methoxy-1,4-benzoquinone + Water | cytoplasm | 1.14.13.- | C7A17_RS08365 | -
2-octaprenyl-6-methoxyphenol hydroxylase (anaerobic) | 2-Octaprenyl-6-methoxyphenol + 2 ATP + 3 Water + Nicotinamide adenine dinucleotide -> 2-Octaprenyl-6-methoxy-1,4-benzoquinol + 2 ADP + 3 proton + Nicotinamide adenine dinucleotide - reduced + 2 hydrogenphosphate | cytoplasm | 1.14.13.- | - | -
2-Octaprenyl-6-methoxy-benzoquinol methylase | 2-Octaprenyl-6-methoxy-1,4-benzoquinol + S-Adenosyl-L-methionine -> 2-Octaprenyl-3-methyl-6-methoxy- 1,4-benzoquinol + S-Adenosyl-L-homocysteine + proton | cytoplasm | 2.1.1.201 | - | -
2-Octaprenyl-3-methyl-6-methoxy-1,4-benzoquinol hydroxylase (anaerobic) | 2-Octaprenyl-3-methyl-6-methoxy- 1,4-benzoquinol + 2 ATP + 3 Water + Nicotinamide adenine dinucleotide -> 2-Octaprenyl-3-methyl-5-hydroxy-6-methoxy-1,4-benzoquinol + 2 ADP + 3 proton + Nicotinamide adenine dinucleotide - reduced + 2 hydrogenphosphate | cytoplasm | 1.14.13.- | - | -
Chorismate pyruvate lyase | chorismate -> 4-hydroxybenzoate + Pyruvate | cytoplasm | 4.1.3.40 | C7A17_RS11630 | -
Hydroxybenzoate octaprenyltransferase | 4-hydroxybenzoate + all-trans-Octaprenyl diphosphate -> 3-Octaprenyl-4-hydroxybenzoate + Diphosphate | cytoplasm | 2.5.1.39 | C7A17_RS11635 | -
Octaprenyl-hydroxybenzoate decarboxylase | 3-Octaprenyl-4-hydroxybenzoate + proton -> 2-Octaprenylphenol + Carbon dioxide | cytoplasm | 4.1.1.- | C7A17_RS08440 or C7A17_RS15465 | -
R04987 | 2-Octaprenylphenol + proton + Nicotinamide adenine dinucleotide phosphate - reduced + O2 -> 2-Octaprenyl-6-hydroxyphenol + Water + Nicotinamide adenine dinucleotide phosphate | cytoplasm | 1.14.13.- | C7A17_RS07495 | -
2-Octaprenylphenol hydroxylase (anaerobic) | 2-Octaprenylphenol + 2 ATP + 3 Water + Nicotinamide adenine dinucleotide -> 2-Octaprenyl-6-hydroxyphenol + 2 ADP + 3 proton + Nicotinamide adenine dinucleotide - reduced + 2 hydrogenphosphate | cytoplasm | - | - | -